# Solute transport > carrier-mediated transport > MFS superfamily > sugar transporter (SUT/SUC)

Organism: Marchantia polymorpha
Source: MapMan bin assignment (MapMan store resource 538)

Genes assigned to this bin (2):
- mapoly0037s0109
- mapoly0009s0099

Identifier: 24.2.2.4
Parent bin: Solute transport > carrier-mediated transport > MFS superfamily
